Methylamine degradation in Alteromonas confluentis

Class: One-carbon metabolism. Proteins placed by automatic annotation (unreviewed entries).

Other members. Genes: BFC18_15530 (A0A1E7Z8X8), BFC18_14425 (A0A1E7ZA85)
